Pathway: Novobiocin biosynthesis - Rahnella bonaserana
KEGG pathway rbon00401
Organism: Rahnella bonaserana (Prokaryotes > Bacteria > Enterobacteria > Rahnella)
The steps and any description are KEGG's general ones. This genome's genes are matched to them by orthology.
Class: Metabolism > Biosynthesis of other secondary metabolites

## Reactions
- L-Tyrosine <=> 3-(4-Hydroxyphenyl)pyruvate. L-Tyrosine + 2-Oxoglutarate <=> 3-(4-Hydroxyphenyl)pyruvate + L-Glutamate (R00734, EC 2.6.1.1, 2.6.1.57, 2.6.1.9). Catalysed by aspartate aminotransferase: QNM34_07625; histidinol-phosphate aminotransferase: hisC (QNM34_12785); aromatic-amino-acid transaminase: QNM34_20695.
- Prephenate => 3-(4-Hydroxyphenyl)pyruvate. Prephenate + NAD+ <=> 3-(4-Hydroxyphenyl)pyruvate + CO2 + NADH + H+ (R01728, EC 1.3.1.12). Catalysed by chorismate mutase / prephenate dehydrogenase: tyrA (QNM34_03665).
